Organism: Equus caballus

Receptors in cell-cell communication lists:
FCER1A: listed by ConnectomeDB2025; inferred from the human pair; PMID 10917520

Ligand: LOC102149992